Cellular respiration > oxidative phosphorylation > cytochrome c oxidase complex > accessory assembly components > component COX11
Prasinoderma coloniale, MapMan bin assignment (PLAZA 5.0)

Identifier: 2.4.5.2.1
Parent bin: Cellular respiration > oxidative phosphorylation > cytochrome c oxidase complex > accessory assembly components

Genes assigned to this bin (1):
- PRCOL_00006103
